2838470.7 (emmamglass/ProbioticsAndWomensHealth): Sulfur metabolism
Organism: Candidatus Bacteroides intestinigallinarum
4 reactions and 5 genes.
The model file names no subsystems; reactions are grouped by the subsystem or pathway that their identifiers have in BiGG, VMH, KEGG or MetaCyc, so a group may be only a fragment of its pathway.
Gene identifiers with a prefix, such as boa:Bovatus_00259, appear to be sequence matches in KEGG and can belong to other species.

- 3-phosphoadenylylsulfate + H2O -> Phosphate + APS in the cytosol. 3'-Phospho-5'-Adenylyl Sulfate 3'-Phosphohydrolase (EC 3.1.3.7), encoded by boa:Bovatus_00259 or boa:Bovatus_04092.
- Alkanesulfonate + O2 + FMNH2 <-> FMN + Sulfite + RCHO + H2O in the cytosol. alkanesulfonate, reduced-FMN:oxygen oxidoreductase (EC 1.14.14.5), encoded by pam:PANA_1376 or strp:F750_5917.
- Decylubiquinone + 2 H2S2O3 <-> Decylubiquinol + Tetrathionate in the cytosol. thiosulfate:6-decylubiquinone oxidoreductase (EC 1.8.5.2), encoded by clg:Calag_1231.
- H2O + Homocysteine -> NH3 + H+ + 2-Oxobutyrate + H2S in the cytosol. L-Homocysteine Hydrogen-Sulfide-Lyase (Deaminating; 2-Oxobutanoate-Forming) (EC 4.4.1.2), no gene assigned.

Genes: boa:Bovatus_00259, boa:Bovatus_04092, pam:PANA_1376, strp:F750_5917, clg:Calag_1231